Vitamin B6 metabolism in Paeniclostridium sordellii W2975
Subsystem of AGORA2 Paeniclostridium sordellii W2975, a genome-scale metabolic model of Paeniclostridium sordellii W2975, version 2.01. It holds 5 reactions and 3 genes.
Reactions are grouped by the subsystem they have in other AGORA2 strains.

1. Erythrose 4-phosphate dehydrogenase (E4PD), EC 1.2.1.72
   D-Erythrose 4-phosphate + Water + Nicotinamide adenine dinucleotide <=> 4-Phospho-D-erythronate + 2 proton + Nicotinamide adenine dinucleotide - reduced  (cytoplasm)
   Genes: Paeniclostridium_sordellii_W2975__.RAST.CDS.838 or Paeniclostridium_sordellii_W2975__.RAST.CDS.2832

2. Pyridoxine biosynthesis glutamine amidotransferase (PLPS), EC 2.4.2.-
   Glyceraldehyde 3-phosphate + L-glutamine + D-ribulose 5-phosphate(2-) => L-glutamate + 3 Water + proton + hydrogenphosphate + Pyridoxal 5-phosphate  (cytoplasm)

3. Pyridoxamine Kinase (PYDAMK), EC 2.7.1.35
   ATP + Pyridoxamine => ADP + proton + Pyridoxamine 5-phosphate  (cytoplasm)
   Genes: Paeniclostridium_sordellii_W2975__.RAST.CDS.790

4. Pyridoxal Kinase (PYDXK), EC 2.7.1.35
   ATP + Pyridoxal => ADP + proton + Pyridoxal 5-phosphate  (cytoplasm)
   Genes: Paeniclostridium_sordellii_W2975__.RAST.CDS.790

5. Pyridoxine Kinase (PYDXNK), EC 2.7.1.35
   ATP + Pyridoxine => ADP + proton + Pyridoxine 5-phosphate  (cytoplasm)
   Genes: Paeniclostridium_sordellii_W2975__.RAST.CDS.790